A KEGG organism pathway
Organism: Haploplasma axanthum (Prokaryotes > Bacteria > Mycoplasmatota > Haploplasma)
The steps and any description are KEGG's general ones. This genome's genes are matched to them by orthology.

[Reaction sequence 1 (genes listed for only part of it)]
1) Phosphoenolpyruvate + D-Erythrose 4-phosphate => 2-Dehydro-3-deoxy-D-arabino-heptonate 7-phosphate. Phosphoenolpyruvate + D-Erythrose 4-phosphate + H2O <=> 2-Dehydro-3-deoxy-D-arabino-heptonate 7-phosphate + Orthophosphate (R01826, EC 2.5.1.54). Catalysed by 3-deoxy-7-phosphoheptulonate synthase: aroF (NCTC10138_00715).
2) 2-Dehydro-3-deoxy-D-arabino-heptonate 7-phosphate => 3-Dehydroquinate. 2-Dehydro-3-deoxy-D-arabino-heptonate 7-phosphate <=> 3-Dehydroquinate + Orthophosphate (R03083, EC 4.2.3.4). Catalysed by 3-dehydroquinate synthase: aroB (NCTC10138_00716).
3) 3-Dehydroquinate <=> 3-Dehydroshikimate. 3-Dehydroquinate <=> 3-Dehydroshikimate + H2O (R03084, EC 4.2.1.10). Catalysed by 3-dehydroquinate dehydratase II: aroQ (NCTC10138_01070).
4) 3-Dehydroshikimate <=> Shikimate. Reaction R02413. No gene is listed for this step.
5) Shikimate => Shikimate 3-phosphate. ATP + Shikimate <=> ADP + Shikimate 3-phosphate (R02412, EC 2.7.1.71). Catalysed by shikimate kinase: aroK (NCTC10138_01069).
6) Shikimate 3-phosphate <=> 5-O-(1-Carboxyvinyl)-3-phosphoshikimate. Phosphoenolpyruvate + Shikimate 3-phosphate <=> Orthophosphate + 5-O-(1-Carboxyvinyl)-3-phosphoshikimate (R03460, EC 2.5.1.19). Catalysed by 3-phosphoshikimate 1-carboxyvinyltransferase: aroA (NCTC10138_00717).
7) 5-O-(1-Carboxyvinyl)-3-phosphoshikimate => Chorismate. 5-O-(1-Carboxyvinyl)-3-phosphoshikimate <=> Chorismate + Orthophosphate (R01714, EC 4.2.3.5). Catalysed by chorismate synthase: aroC (NCTC10138_00720).

[Further reactions]
Chorismate <=> Prephenate (R01715, EC 5.4.99.5). Catalysed by chorismate mutase: NCTC10138_00718.

Name of this pathway: Phenylalanine, tyrosine and tryptophan biosynthesis - Haploplasma axanthum
KEGG pathway aaxa00400
Class: Metabolism > Amino acid metabolism
